Organism: Paenibacillus tyrphae. Proteins placed by automatic annotation (unreviewed entries).

Member: dTDP-4-dehydrorhamnose 3,5-epimerase (EC 5.1.3.13). Genes: ET33_00560 (A0A081PB66)
  dTDP-4-dehydro-6-deoxy-alpha-D-glucose = dTDP-4-dehydro-beta-L-rhamnose [RHEA:16969]
Other members. Genes: ET33_31125 (A0A081P6K2), ET33_31155 (A0A081P6K8), ET33_00550 (A0A081PB64)

Pathway: dTDP-L-rhamnose biosynthesis (carbohydrate biosynthesis) in Paenibacillus tyrphae.
